UMP biosynthesis via salvage pathway in Geodermatophilus aquaeductus

Class: Pyrimidine metabolism. Proteins placed by automatic annotation (unreviewed entries).

Sub-pathway: UMP from uracil
Step 1 of 1: uracil phosphoribosyltransferase (EC 2.4.2.9). Genes: SAMN06273567_10170 (A0A521AEW9)
  UMP + diphosphate = 5-phospho-alpha-D-ribose 1-diphosphate + uracil [RHEA:13017]
